One subsystem of EMBL GEMs Hyphomicrobium facile DSM 1565, a genome-scale metabolic model of Hyphomicrobium facile DSM 1565: 15 reactions and 15 genes.
The model file names no subsystems; reactions are grouped by the subsystem or pathway that their identifiers have in BiGG, VMH, KEGG or MetaCyc, so a group may be only a fragment of its pathway.

1. D alanine D alanine dipeptidase, EC 3.4.13.22
   D-Alanyl-D-alanine + H2O => 2 D-Alanine  (periplasm)

2. L-alanyl-gamma-glutamate epimerase, EC 5.1.1.20
   L-alanine-D-glutamate <=> L-alanine-L-glutamate  (cytosol)
   Genes: WP_092869269.1

3. L-alanyl-gamma-L-glutamate peptidase, EC 3.4.13.18
   L-alanine-L-glutamate + H2O => L-Alanine + L-Glutamate  (cytosol)

4. Murein D,D-endopeptidase (murein5px4p) (periplasm)
   H2O + Two disacharide linked murein units, pentapeptide crosslinked tetrapeptide (A2pm->D-ala) (middle of chain) => Two linked disacharide pentapeptide and tetrapeptide murein units (uncrosslinked, middle of chain)  (periplasm)
   Genes: WP_092865598.1 or WP_092866219.1

5. Murein D,D-endopeptidase (murein4px4px4p) (periplasm)
   H2O + Three disacharide linked murein units (tetrapeptide crosslinked tetrapeptide (A2pm->D-ala) & tetrapeptide corsslinked tetrapeptide (A2pm->D-ala)) (middle of chain) => Three disacharide linked murein units (tetrapeptide crosslinked tetrapeptide (A2pm->D-ala), one uncrosslinked tetrapaptide) (middle of chain)  (periplasm)
   Genes: WP_092865598.1 or WP_092866219.1

6. Murein lytic transglycosylase (murein4px4p4p) (periplasm)
   Three disacharide linked murein units (tetrapeptide crosslinked tetrapeptide (A2pm->D-ala), one uncrosslinked tetrapaptide) (middle of chain) => N-Acetyl-D-glucosamine(anhydrous)N-Acetylmuramyl-tetrapeptide + Two disacharide linked murein units, tetrapeptide corsslinked tetrapeptide (A2pm->D-ala) (middle of chain)  (periplasm)
   Genes: WP_092863918.1 or WP_092865058.1 or WP_092866020.1 or WP_092869151.1

7. N-Acetyl-D-glucosamine(anhydrous)N-Acetylmuramyl-tetrapeptide amidase (periplasm)
   N-Acetyl-D-glucosamine(anhydrous)N-Acetylmuramyl-tetrapeptide + H2O => L-alanine-D-glutamate-meso-2,6-diaminoheptanedioate-D-alanine + N-Acetyl-D-glucosamine(anhydrous)N-Acetylmuramic acid  (periplasm)
   Genes: WP_092867679.1 or WP_092867909.1

8. Tetrapeptide L,D-carboxypeptidase (periplasm)
   L-alanine-D-glutamate-meso-2,6-diaminoheptanedioate-D-alanine + H2O => L-alanine-D-glutamate-meso-2,6-diaminoheptanedioate + D-Alanine  (periplasm)

9. N-Acetyl-D-glucosamine(anhydrous)N-Acetylmuramyl-tetrapeptide L,D-carboxypeptidase (periplasmic)
   N-Acetyl-D-glucosamine(anhydrous)N-Acetylmuramyl-tetrapeptide + H2O => D-Alanine + N-Acetyl-D-glucosamine(anhydrous)N-Acetylmuramyl-tripeptide  (periplasm)

10. N-Acetyl-D-glucosamine(anhydrous)N-Acetylmuramyl-tripeptide amidase (periplasm)
   N-Acetyl-D-glucosamine(anhydrous)N-Acetylmuramyl-tripeptide + H2O => L-alanine-D-glutamate-meso-2,6-diaminoheptanedioate + N-Acetyl-D-glucosamine(anhydrous)N-Acetylmuramic acid  (periplasm)
   Genes: WP_092867679.1 or WP_092867909.1

11. Murein D,D-endopeptidase (murein4px4p) (periplasm)
   H2O + Two disacharide linked murein units, tetrapeptide corsslinked tetrapeptide (A2pm->D-ala) (middle of chain) => Two linked disacharide tetrapeptide murein units (uncrosslinked, middle of chain)  (periplasm)
   Genes: WP_092865598.1 or WP_092866219.1

12. Murein lytic transglycosylase (murein4p4p) (periplasm)
   Two linked disacharide tetrapeptide murein units (uncrosslinked, middle of chain) => 2 N-Acetyl-D-glucosamine(anhydrous)N-Acetylmuramyl-tetrapeptide  (periplasm)
   Genes: WP_092863918.1 or WP_092865058.1 or WP_092866020.1 or WP_092869151.1

13. Murein L,D-endopeptidase (murein5px3p) (periplasm)
   H2O + Two disacharide linked murein units, pentapeptide corsslinked tripeptide (A2pm->A2pm) (middle of chain) => Two linked disacharide pentapeptide and tripeptide murein units (uncrosslinked, middle of chain)  (periplasm)
   Genes: WP_092863427.1 or WP_092867211.1 or WP_092867241.1 or WP_092868063.1 or WP_092868232.1 or WP_092869078.1

14. Murein lytic transglycosylase (murein4p3p) (periplasm)
   Two linked disacharide tetrapeptide and tripeptide murein units (uncrosslinked, middle of chain) => N-Acetyl-D-glucosamine(anhydrous)N-Acetylmuramyl-tripeptide + N-Acetyl-D-glucosamine(anhydrous)N-Acetylmuramyl-tetrapeptide  (periplasm)
   Genes: WP_092863918.1 or WP_092865058.1 or WP_092866020.1 or WP_092869151.1

15. Murein lytic transglycosylase (murein3p3p) (periplasm)
   Two linked disacharide tripeptide murein units (uncrosslinked, middle of chain) => 2 N-Acetyl-D-glucosamine(anhydrous)N-Acetylmuramyl-tripeptide  (periplasm)
   Genes: WP_092863918.1 or WP_092865058.1 or WP_092866020.1 or WP_092869151.1

Subsystem: Murein Recycling